One subsystem of EMBL GEMs Rhodoluna lacicola MWH Ta8, a genome-scale metabolic model of Rhodoluna lacicola MWH Ta8: 3 reactions and 2 genes.
The model file names no subsystems; reactions are grouped by the subsystem or pathway that their identifiers have in BiGG, VMH, KEGG or MetaCyc, so a group may be only a fragment of its pathway.

- L-Homoserine + Nicotinamide adenine dinucleotide <-> L-Aspartate 4-semialdehyde + H+ + Nicotinamide adenine dinucleotide - reduced in the cytosol. HSDx (EC 1.1.1.3), encoded by WP_038502009.1.
- L-Allo-threonine -> Acetaldehyde + Glycine in the cytosol. L-allo-Threonine Aldolase (EC 4.1.2.5), encoded by WP_038501887.1.
- L-Threonine -> Acetaldehyde + Glycine in the cytosol. Threonine aldolase (EC 4.1.2.5), encoded by WP_038501887.1.

Subsystem: Glycine, serine, alanine, and threonine metabolism